AGORA2 Shuttleworthia satelles DSM 14600: Cholesterol metabolism
Organism: Shuttleworthia satelles DSM 14600
4 reactions and 3 genes.

1. Dimethylallyltranstransferase, EC 2.5.1.1
   Dimethylallyl diphosphate + Isopentenyl diphosphate => Geranyl diphosphate + Diphosphate  (cytosol)
   Genes: unknown genes and GCWU000342_RS03885

2. Geranyltranstransferase, EC 2.5.1.10
   Geranyl diphosphate + Isopentenyl diphosphate => Farnesyl diphosphate + Diphosphate  (cytosol)
   Genes: unknown genes and GCWU000342_RS03885 and unknown gene

3. Farnesyltranstransferase, EC 2.5.1.29
   Farnesyl diphosphate + Isopentenyl diphosphate => 2-trans,6-trans,10-trans-geranylgeranyl diphosphate(3-) + Diphosphate  (cytosol)
   Genes: GCWU000342_RS05080

4. Farnesyltranstransferase (Trans, Trans, Cis-Geranylgeranyl Diphosphate-Generating), EC 2.5.1.-
   Farnesyl diphosphate + Isopentenyl diphosphate => Diphosphate + trans,trans,cis-Geranylgeranyl diphosphate  (cytosol)
   Genes: GCWU000342_RS05425